# RNA processing > pre-mRNA splicing > spliceosome-associated non-snRNP MOS4-associated complex (MAC) > core components > component MAC3

Organism: Quercus lobata
Source: MapMan bin assignment (PLAZA 5.0)

Genes assigned to this bin (1):
- LOC115994751 (pre-mRNA-processing factor 19-like)

Identifier: 16.2.5.1.4
Parent bin: RNA processing > pre-mRNA splicing > spliceosome-associated non-snRNP MOS4-associated complex (MAC) > core components
